CDP-diacylglycerol biosynthesis in Natribacillus halophilus

Class: Phospholipid metabolism. Proteins placed by automatic annotation (unreviewed entries).

Sub-pathway: CDP-diacylglycerol from sn-glycerol 3-phosphate
Step 3 of 3: phosphatidate cytidylyltransferase (EC 2.7.7.41). Genes: SAMN04488123_10945 (A0A1G8PPK2)
  a 1,2-diacyl-sn-glycero-3-phosphate + CTP + H(+) = a CDP-1,2-diacyl-sn-glycerol + diphosphate [RHEA:16229]
